# Secondary metabolism > phenolics > p-coumaroyl-CoA biosynthesis

Organism: Trochodendron aralioides
Source: MapMan bin assignment (PLAZA 5.0)

Secondary metabolism > phenolics > p-coumaroyl-CoA biosynthesis > phenylalanine ammonia lyase activity (10):
TAR383G1043 TAR633G2197 TAR636G3614 TAR090G0004 TAR624G1211 TAR626G1029 TAR369G0799 TAR633G2009 TAR623G0669 TAR369G0708

Secondary metabolism > phenolics > p-coumaroyl-CoA biosynthesis > cinnamate 4-hydroxylase (C4H) (3):
TAR623G1441, TAR369G0625, TAR633G2696

Secondary metabolism > phenolics > p-coumaroyl-CoA biosynthesis > p-coumarate:CoA ligase (4CL) (3):
- TAR375G0767
- TAR626G1522
- TAR636G1179

Identifier: 9.2.1
Parent bin: Secondary metabolism > phenolics
Child terms with annotated genes: Secondary metabolism > phenolics > p-coumaroyl-CoA biosynthesis > phenylalanine ammonia lyase activity (10); Secondary metabolism > phenolics > p-coumaroyl-CoA biosynthesis > cinnamate 4-hydroxylase (C4H) (3); Secondary metabolism > phenolics > p-coumaroyl-CoA biosynthesis > p-coumarate:CoA ligase (4CL) (3)
